EMBL GEMs Blautia schinkii DSM 10518: Glycolysis / Gluconeogenesis
Organism: Blautia schinkii DSM 10518
19 reactions and 36 genes.
The model file names no subsystems; reactions are grouped by the subsystem or pathway that their identifiers have in BiGG, VMH, KEGG or MetaCyc, so a group may be only a fragment of its pathway.

reaction | equation | compartment | EC | gene rule | PMID
ALCD2y: Alcohol dehydrogenase (ethanol, NADP) | Ethanol + NADP+ <=> Acetaldehyde + H+ + NADPH | cytosol | 1.1.1.1, 1.1.1.184, 1.1.1.2 | WP_044941575.1 or WP_044941775.1 | -
ENO: Enolase | D-Glycerate 2-phosphate <=> H2O + Phosphoenolpyruvate | cytosol | 4.2.1.11 | WP_044945253.1 | -
PYK: Pyruvate kinase | ADP + H+ + Phosphoenolpyruvate => ATP + Pyruvate | cytosol | 2.7.1.40 | WP_044947931.1 | -
LDH_L: L-lactate dehydrogenase | L-Lactate + NAD+ <=> H+ + NADH + Pyruvate | cytosol | 1.1.1.27 | WP_084171326.1 | -
PGM: Phosphoglycerate mutase | D-Glycerate 2-phosphate <=> 3-Phospho-D-glycerate | cytosol | 5.4.2.12 | WP_044936583.1 or WP_044937281.1 or WP_044942596.1 or WP_044944822.1 or WP_044947502.1 | -
PGK: Phosphoglycerate kinase | 3-Phospho-D-glycerate + ATP <=> 3-Phospho-D-glyceroyl phosphate + ADP | cytosol | 2.7.2.3 | WP_044938174.1 or WP_044947515.1 | -
GAPD: Glyceraldehyde-3-phosphate dehydrogenase | Glyceraldehyde 3-phosphate + NAD+ + Phosphate <=> 3-Phospho-D-glyceroyl phosphate + H+ + NADH | cytosol | 1.2.1.59 | WP_044947517.1 | -
FBA: Fructose-bisphosphate aldolase | D-Fructose 1,6-bisphosphate <=> Dihydroxyacetone phosphate + Glyceraldehyde 3-phosphate | cytosol | 4.1.2.13 | WP_044938257.1 or WP_044939407.1 or WP_044944115.1 or WP_044946135.1 or WP_044946593.1 | -
TPI: Triose-phosphate isomerase | Dihydroxyacetone phosphate <=> Glyceraldehyde 3-phosphate | cytosol | 5.3.1.1 | WP_044938174.1 or WP_044946136.1 or WP_044947513.1 | -
FBP: Fructose-bisphosphatase | D-Fructose 1,6-bisphosphate + H2O => D-Fructose 6-phosphate + Phosphate | cytosol | 3.1.3.11 | WP_044939756.1 | -
PFK: Phosphofructokinase | ATP + D-Fructose 6-phosphate => ADP + D-Fructose 1,6-bisphosphate + H+ | cytosol | 2.7.1.11 | WP_044937606.1 or WP_044944577.1 or WP_044946134.1 or WP_044946303.1 | -
PGI: Glucose-6-phosphate isomerase | D-Glucose 6-phosphate <=> D-Fructose 6-phosphate | cytosol | 5.3.1.9 | WP_044944694.1 | -
G6PP: Glucose-6-phosphate phosphatase | D-Glucose 6-phosphate + H2O => D-Glucose + Phosphate | cytosol | 3.1.3.9 | WP_044945662.1 | -
HEX1: Hexokinase (D-glucose:ATP) | ATP + D-Glucose => ADP + D-Glucose 6-phosphate + H+ | cytosol | 2.7.1.2 | WP_044940135.1 or WP_044943685.1 | -
GLBRAN2: 1,4-alpha-glucan branching enzyme (glycogen -> bglycogen) | Glycogen => Branching glycogen | cytosol | 2.4.1.18 | WP_044946435.1 | -
GLCP2: Glycogen phosphorylase | Branching glycogen + Phosphate => D-Glucose 1-phosphate | cytosol | 2.4.1.1 | WP_044941305.1 | -
GLGC: Glucose-1-phosphate adenylyltransferase | ATP + D-Glucose 1-phosphate + H+ => ADPglucose + Diphosphate | cytosol | 2.7.7.27 | WP_044946316.1 or WP_044946317.1 or WP_044947784.1 | -
GLCS1: Glycogen synthase (ADPGlc) | ADPglucose => ADP + Glycogen + H+ | cytosol | 2.4.1.21 | WP_044936520.1 or WP_044943732.1 | -
GLCP: Glycogen phosphorylase | Glycogen + Phosphate => D-Glucose 1-phosphate | cytosol | - | WP_044941305.1 or WP_044946435.1 | -

Genes: WP_044941575.1, WP_044941775.1, WP_044945253.1, WP_044938257.1, WP_044939407.1, WP_044944115.1, WP_044946135.1, WP_044946593.1, WP_044939756.1, WP_044945662.1, WP_044947517.1, WP_044946435.1, WP_044941305.1, WP_044936520.1, WP_044943732.1, WP_044946316.1, WP_044946317.1, WP_044947784.1, WP_044940135.1, WP_044943685.1, WP_084171326.1, WP_044937606.1, WP_044944577.1, WP_044946134.1, WP_044946303.1, WP_044944694.1, WP_044938174.1, WP_044947515.1, WP_044936583.1, WP_044937281.1, WP_044942596.1, WP_044944822.1, WP_044947502.1, WP_044947931.1, WP_044946136.1, WP_044947513.1